Pathway: Carotenoid biosynthesis - Sporothrix schenckii
KEGG pathway ssck00906
Organism: Sporothrix schenckii (Eukaryotes > Fungi > Ascomycetes > Sordariomycetes)
Derived from the reference map by orthology, which does not show that the pathway is active here.
Class: Metabolism > Metabolism of terpenoids and polyketides

Neurosporaxanthin biosynthesis, fungi, lycopene => neurosporaxanthin (module M01042, partly present)
1) Lycopene => 3,4-Dehydrolycopene. Reaction R07518. No gene is listed for this step.
2) 3,4-Dehydrolycopene => Torulene. Reaction R10508. No gene is listed for this step.
3) Torulene => 4'-Apo-beta,psi-caroten-4'-al. Torulene + Oxygen <=> 4'-Apo-beta,psi-caroten-4'-al + 3-Methyl-2-butenal (R09782, EC 1.13.11.59). Catalysed by torulene dioxygenase: SPSK_06058.
4) 4'-Apo-beta,psi-caroten-4'-al => Neurosporaxanthin. 4'-Apo-beta,psi-caroten-4'-al + NAD+ + H2O <=> Neurosporaxanthin + NADH + H+ (R09783, EC 1.2.1.82). Catalysed by beta-apo-4'-carotenal oxygenase: SPSK_05142.
